Organism: Luteibacter rhizovicinus DSM 16549. Proteins placed by automatic annotation (unreviewed entries).

Sub-pathway: L-methionine from S-methyl-5-thio-alpha-D-ribose 1-phosphate
Step 1 of 6: S-methyl-5-thioribose-1-phosphate isomerase (EC 5.3.1.23). Genes: mtnA (BJI69_21205, A0A0G9H4J2)
  5-(methylsulfanyl)-alpha-D-ribose 1-phosphate = 5-(methylsulfanyl)-D-ribulose 1-phosphate [RHEA:19989]
  5-deoxy-alpha-D-ribose 1-phosphate = 5-deoxy-D-ribulose 1-phosphate [RHEA:61296]
Step 2 of 6: methylthioribulose 1-phosphate dehydratase (EC 4.2.1.109). Genes: mtnB (BJI69_18845, A0A1L3EXI0)
  5-(methylsulfanyl)-D-ribulose 1-phosphate = 5-methylsulfanyl-2,3-dioxopentyl phosphate + H2O [RHEA:15549]
Step 3 of 6: acireductone synthase (EC 3.1.3.77). Genes: mtnC (BJI69_18870, A0A0G9HBX7)
  5-methylsulfanyl-2,3-dioxopentyl phosphate + H2O = 1,2-dihydroxy-5-(methylsulfanyl)pent-1-en-3-one + phosphate [RHEA:21700]
Step 5 of 6: acireductone dioxygenase (Ni(2+)-requiring) (EC 1.13.11.53); acireductone dioxygenase (Fe(2+)-requiring) (EC 1.13.11.54). Genes: mtnD (BJI69_18850, A0A1L3EXH1)
  1,2-dihydroxy-5-(methylsulfanyl)pent-1-en-3-one + O2 = 3-(methylsulfanyl)propanoate + CO + formate + 2 H(+) [RHEA:14161]
  1,2-dihydroxy-5-(methylsulfanyl)pent-1-en-3-one + O2 = 4-methylsulfanyl-2-oxobutanoate + formate + 2 H(+) [RHEA:24504]

Pathway: L-methionine biosynthesis via salvage pathway (amino-acid biosynthesis) in Luteibacter rhizovicinus DSM 16549.
